Multi-process regulation > PEB protein-dependent signalling
Triticum dicoccoides, MapMan bin assignment (PLAZA 5.0)

Identifier: 27.8
Parent bin: Multi-process regulation
Child terms with annotated genes: Multi-process regulation > PEB protein-dependent signalling > regulatory protein (PEBP) (38)

Multi-process regulation > PEB protein-dependent signalling > regulatory protein (PEBP) (38):
LOC119315769, TRIDC2AG068390, LOC119355081, LOC119364701, LOC119336595, TRIDC7AG013410, TRIDC6BG028710, TRIDC2BG019610, TRIDC2AG074980, LOC119325179, LOC119270934, LOC119317029, LOC119330739, LOC119275392, TRIDC5AG044450, LOC119289551, TRIDC3AG019050, LOC119367833, LOC119309423, TRIDC2AG050170, LOC119289107, LOC119368755, LOC119280413, LOC119368753, TRIDC2BG073950,
LOC119299431, LOC119349015, LOC119294009, LOC119298552, TRIDC5BG048350, TRIDC7BG001930, TRIDC7BG020230, TRIDC5AG076910, TRIDC3BG001930, TRIDC7AG049620, LOC119353496, LOC119270904, TRIDC4BG011340
